Organism: Glycine max
Source: MapMan bin assignment (PLAZA 5.0)

Genes assigned to this bin (7):
LOC100790644, LOC100791531, LOC100804628, LOC100805456, LOC100815277, LOC100816054, LOC100817780

MapMan bin: Phytohormone action > auxin > perception and signal transduction > signal mediator (ARF7/ARF19)
Identifier: 11.2.2.4
Parent bin: Phytohormone action > auxin > perception and signal transduction
